Prephenate biosynthesis in Pseudomonas protegens CHA0

Class: Metabolic intermediate biosynthesis. Proteins placed by automatic annotation (unreviewed entries).

Sub-pathway: prephenate from chorismate
Step 1 of 1: chorismate mutase (EC 5.4.99.5); prephenate dehydratase (EC 4.2.1.51). Genes: pheA (PFLCHA0_c43840, A0A2C9ER47)
  chorismate = prephenate [RHEA:13897]
  prephenate + H(+) = 3-phenylpyruvate + CO2 + H2O [RHEA:21648]

Not placed at a step:
Other members. Genes: PFLCHA0_c03920 (A0A2C9EEX3)
